Entner-Doudoroff pathway in Robbsia andropogonis

Class: Carbohydrate metabolism. Proteins placed by automatic annotation (unreviewed entries).

Member: phosphogluconate dehydratase (EC 4.2.1.12). Genes: edd (WM40_13560, A0A0F5JZL2)
  6-phospho-D-gluconate = 2-dehydro-3-deoxy-6-phospho-D-gluconate + H2O [RHEA:17277]
